A KEGG organism pathway
Organism: Marinarcus sediminis PCE-1
Genes are placed on KEGG's reference pathway by orthology. The organism may not use every step.
Only part of this genome's gene assignments is listed here.

## Reactions
  Enzyme N6-(dihydrolipoyl)lysine <=> Enzyme N6-(lipoyl)lysine. Enzyme N6-(dihydrolipoyl)lysine + NAD+ <=> Enzyme N6-(lipoyl)lysine + NADH + H+ (R07618, EC 1.8.1.4). Catalysed by dihydrolipoyl dehydrogenase: lpdA (ACNI3C_11070).

The pathway described above: Glycolysis / Gluconeogenesis - Marinarcus sediminis PCE-1
KEGG pathway mseq00010
Class: Metabolism > Carbohydrate metabolism

Glycolysis is the process of converting glucose into pyruvate and generating small amounts of ATP (energy) and NADH (reducing power). It is a central pathway that produces important precursor metabolites: six-carbon compounds of glucose-6P and fructose-6P and three-carbon compounds of glycerone-P, glyceraldehyde-3P, glycerate-3P, phosphoenolpyruvate, and pyruvate. Acetyl-CoA, another important precursor metabolite, is produced by oxidative decarboxylation of pyruvate. When the enzyme genes of this pathway are examined in completely sequenced genomes, the reaction steps of three-carbon compounds from glycerone-P to pyruvate form a conserved core module, which is found in almost all organisms and which sometimes contains operon structures in bacterial genomes. Gluconeogenesis is a synthesis pathway of glucose from noncarbohydrate precursors. It is essentially a reversal of glycolysis with minor variations of alternative paths.
